Monobactam biosynthesis - Microbacterium terricola
KEGG pathway mtec00261
Organism: Microbacterium terricola (Prokaryotes > Bacteria > Actinomycetota > Microbacterium)
The steps and any description are KEGG's general ones. This genome's genes are matched to them by orthology.
Only part of this genome's gene assignments is listed here.
Class: Metabolism > Biosynthesis of other secondary metabolites

Reactions
  L-Aspartate => 4-Phospho-L-aspartate. ATP + L-Aspartate <=> ADP + 4-Phospho-L-aspartate (R00480, EC 2.7.2.4). Catalysed by aspartate kinase: OAU46_04260.
  Sulfate => Adenylyl sulfate. ATP + Sulfate <=> Diphosphate + Adenylyl sulfate (R00529, EC 2.7.7.4). Catalysed by sulfate adenylyltransferase subunit 1: OAU46_00090; sulfate adenylyltransferase subunit 2: cysD (OAU46_00095).
  Pyruvate + L-Aspartate 4-semialdehyde => (2S,4S)-4-Hydroxy-2,3,4,5-tetrahydrodipicolinate. L-Aspartate 4-semialdehyde + Pyruvate <=> (2S,4S)-4-Hydroxy-2,3,4,5-tetrahydrodipicolinate + H2O (R10147, EC 4.3.3.7). Catalysed by 4-hydroxy-tetrahydrodipicolinate synthase: dapA (OAU46_10035).
  (2S,4S)-4-Hydroxy-2,3,4,5-tetrahydrodipicolinate => 2,3,4,5-Tetrahydrodipicolinate. 2,3,4,5-Tetrahydrodipicolinate + NAD+ + H2O <=> (2S,4S)-4-Hydroxy-2,3,4,5-tetrahydrodipicolinate + NADH + H+ (R04198, EC 1.17.1.8). Catalysed by 4-hydroxy-tetrahydrodipicolinate reductase: dapB (OAU46_10080).
  (2S,4S)-4-Hydroxy-2,3,4,5-tetrahydrodipicolinate => 2,3,4,5-Tetrahydrodipicolinate. 2,3,4,5-Tetrahydrodipicolinate + NADP+ + H2O <=> (2S,4S)-4-Hydroxy-2,3,4,5-tetrahydrodipicolinate + NADPH + H+ (R04199, EC 1.17.1.8). Catalysed by 4-hydroxy-tetrahydrodipicolinate reductase: dapB.

Other genes on the map
  OAU46_04265: aspartate-semialdehyde dehydrogenase [K00133; EC 1.2.1.11]
